Vesicle trafficking > post-Golgi trafficking > clathrin coated vesicle (CCV) machinery > CCV accessory factor activities > adaptor protein (ECA1/2)
Petunia axillaris, MapMan bin assignment (PLAZA 5.0)

Identifier: 22.3.1.8.2
Parent bin: Vesicle trafficking > post-Golgi trafficking > clathrin coated vesicle (CCV) machinery > CCV accessory factor activities

Genes assigned to this bin (6):
Peaxi162Scf00001g00054, Peaxi162Scf00006g02414, Peaxi162Scf00124g00044, Peaxi162Scf00152g01224, Peaxi162Scf00376g00014, Peaxi162Scf00723g00420
